Path2Models BMID000000142164: Citrate cycle (TCA cycle)
Organism: Sphingomonas sp. MM-1
25 reactions and 34 genes.
The model assigns no subsystems; reactions are grouped by the KEGG pathway of their KEGG reaction, so a group may be only a fragment of its pathway. Arrows are two-way because the pipeline did not curate directions.

1. oxalosuccinate carboxy-lyase (2-oxoglutarate-forming) (MNXR5404_i), EC 1.1.1.41, 1.1.1.42, 4.1.1.-
   H(+) + oxalatosuccinate(3-) ⇌ CO(2) + 2-oxoglutarate  (intracellular)
   Genes: G432_04315
   KEGG R00268

2. 2-oxoglutarate:ferredoxin oxidoreductase (decarboxylating) (MNXR3972_i), EC 1.2.7.3
   2 H(+) + CO(2) + 2 reduced ferredoxin + succinyl-CoA(5-) ⇌ CoA + 2 oxidized ferredoxin + 2-oxoglutarate  (intracellular)
   Genes: G432_16705 or G432_16710 or G432_03945 or G432_03950 or G432_03955 or G432_08180
   KEGG R01197

3. R00621 (MNXR59171_i), EC 1.2.4.2
   2 H(+) + 2-oxoglutarate + Thiamine diphosphate ⇌ CO(2) + 3-Carboxy-1-hydroxypropyl-ThPP  (intracellular)
   Genes: G432_03955 or G432_03945 or G432_03950 or G432_08180 or G432_16705 or G432_16710
   KEGG R00621

4. R03316 (MNXR59473_i), EC 1.2.4.2
   [Dihydrolipoyllysine-residue succinyltransferase] S-succinyldihydrolipoyllysine + Thiamine diphosphate ⇌ 3-Carboxy-1-hydroxypropyl-ThPP + Enzyme N6-(lipoyl)lysine  (intracellular)
   Genes: G432_03955 or G432_03945 or G432_03950 or G432_08180 or G432_16705 or G432_16710
   KEGG R03316

5. R03270 (MNXR59470_i), EC 1.2.4.1
   H(+) + [Dihydrolipoyllysine-residue acetyltransferase] S-acetyldihydrolipoyllysine + Thiamine diphosphate ⇌ 2-Hydroxyethyl-ThPP + Enzyme N6-(lipoyl)lysine  (intracellular)
   Genes: G432_13095 or G432_13100 or G432_03945 or G432_08180 or G432_08190
   KEGG R03270

6. pyruvate:thiamin diphosphate acetaldehydetransferase (decarboxylating) (MNXR59103_i), EC 1.2.4.1, 2.2.1.6, 4.1.1.1
   H(+) + H(+) + pyruvate + Thiamine diphosphate ⇌ CO(2) + 2-Hydroxyethyl-ThPP  (intracellular)
   Genes: G432_13095 or G432_13100 or G432_10855 or G432_14070 or G432_14430 or G432_14435 or G432_03945 or G432_08180 or G432_08190
   KEGG R00014

7. ATP:oxaloacetate carboxy-lyase (transphosphorylating;phosphoenolpyruvate-forming) (MNXR4383_i), EC 4.1.1.49
   CO(2) + ADP + phosphoenolpyruvate ⇌ ATP + oxaloacetate  (intracellular)
   Genes: G432_02930 or G432_20845 or G432_11230
   KEGG R00341

8. acetyl-CoA:oxaloacetate C-acetyltransferase (thioester-hydrolysing) (MNXR1298_i), EC 2.3.3.1, 2.3.3.3, 4.1.3.7
   H2O + acetyl-CoA(4-) + oxaloacetate ⇌ H(+) + CoA + citrate  (intracellular)
   Genes: G432_02790 or G432_00485 or G432_06315 or G432_13285
   KEGG R00351

9. citrate hydro-lyase (cis-aconitate-forming) (MNXR443_i), EC 4.2.1.3, 4.2.1.4
   H2O + cis-aconitate(3-) ⇌ citrate  (intracellular)
   Genes: G432_10690
   KEGG R01325

10. acetyl-CoA:oxaloacetate C-acetyltransferase [(pro-S)-carboxymethyl-forming, ADP-phosphorylating] (MNXR389_i), EC 2.3.3.8, 4.1.3.6
   CoA + citrate + ATP ⇌ acetyl-CoA(4-) + oxaloacetate + ADP + phosphate  (intracellular)
   Genes: G432_02790 or G432_00485 or G432_06315 or G432_13285
   KEGG R00352

11. acetyl-CoA:enzyme N6-(dihydrolipoyl)lysine S-acetyltransferase (MNXR15075_i), EC 2.3.1.12
   dihydrolipoylprotein + acetyl-CoA(4-) ⇌ CoA + [Dihydrolipoyllysine-residue acetyltransferase] S-acetyldihydrolipoyllysine  (intracellular)
   Genes: G432_08190 or G432_03945 or G432_08180 or G432_13095 or G432_13100
   KEGG R02569

12. pyruvate:ferredoxin 2-oxidoreductase (CoA-acetylating) (MNXR56605_i), EC 1.2.7.-, 1.2.7.1
   H(+) + CO(2) + reduced ferredoxin + acetyl-CoA(4-) ⇌ CoA + oxidized ferredoxin + pyruvate  (intracellular)
   Genes: G432_03945 or G432_08180 or G432_08190 or G432_13095 or G432_13100
   KEGG R01196

13. (S)-malate:NAD+ oxidoreductase (MNXR3464_i), EC 1.1.1.299, 1.1.1.37, 1.1.1.38
   H(+) + NADH(2-) + oxaloacetate ⇌ NAD(+) + (S)-malate  (intracellular)
   Genes: G432_03965
   KEGG R00342

14. (S)-malate hydro-lyase (fumarate-forming) (MNXR2338_i), EC 4.2.1.2
   H2O + fumarate(2-) ⇌ (S)-malate  (intracellular)
   Genes: G432_10410 or G432_13120
   KEGG R01082

15. enzyme N6-(dihydrolipoyl)lysine:NAD+ oxidoreductase (MNXR60456_i), EC 1.8.1.4
   H(+) + NADH(2-) + Enzyme N6-(lipoyl)lysine ⇌ dihydrolipoylprotein + NAD(+)  (intracellular)
   Genes: G432_03945 or G432_08180 or G432_03950 or G432_03955 or G432_16705 or G432_16710 or G432_01715 or G432_01720 or G432_01725 or G432_08190 or G432_13095 or G432_13100
   KEGG R07618

16. succinyl-CoA:enzyme N6-(dihydrolipoyl)lysine S-succinyltransferase (MNXR15076_i), EC 2.3.1.61
   dihydrolipoylprotein + succinyl-CoA(5-) ⇌ CoA + [Dihydrolipoyllysine-residue succinyltransferase] S-succinyldihydrolipoyllysine  (intracellular)
   Genes: G432_03950 or G432_03945 or G432_03955 or G432_08180 or G432_16705 or G432_16710
   KEGG R02570

17. Isocitrate:NAD+ oxidoreductase (decarboxylating) (MNXR31728_i), EC 1.1.1.286, 1.1.1.41
   NAD(+) + isocitrate(3-) ⇌ NADH(2-) + CO(2) + 2-oxoglutarate  (intracellular)
   Genes: G432_04315
   KEGG R00709

18. GTP:oxaloacetate carboxy-lyase (adding GTP;phosphoenolpyruvate-forming) (MNXR55831_i), EC 4.1.1.32
   H(+) + oxaloacetate + GTP ⇌ CO(2) + GDP(2-) + phosphoenolpyruvate  (intracellular)
   Genes: G432_02930 or G432_11230 or G432_20845
   KEGG R00431

19. ITP:oxaloacetate carboxy-lyase (adding ITP; phosphoenolpyruvate-forming) (MNXR57656_i), EC 4.1.1.32, 4.1.1.49
   H(+) + CO(2) + phosphoenolpyruvate + IDP ⇌ ITP(3-) + oxaloacetate  (intracellular)
   Genes: G432_02930 or G432_11230 or G432_20845
   KEGG R00726

20. Succinate:CoA ligase (IDP-forming) (MNXR59181_i), EC 6.2.1.4
   H(+) + phosphate + IDP + succinyl-CoA(5-) ⇌ CoA + succinate(2-) + ITP(3-)  (intracellular)
   Genes: G432_03960 or G432_10020
   KEGG R00727

21. Succinate:CoA ligase (ADP-forming) (MNXR4958_i), EC 6.2.1.4, 6.2.1.5
   ADP + phosphate + succinyl-CoA(5-) ⇌ CoA + succinate(2-) + ATP  (intracellular)
   Genes: G432_03960 or G432_10020
   KEGG R00405

22. Succinate:CoA ligase (GDP-forming) (MNXR55927_i), EC 6.2.1.4
   H(+) + CoA + succinate(2-) + GTP ⇌ GDP(2-) + phosphate + succinyl-CoA(5-)  (intracellular)
   Genes: G432_03960 or G432_10020
   KEGG R00432

23. Succinate:ubiquinone oxidoreductase (MNXR35686_i), EC 1.3.5.1
   succinate(2-) + Ubiquinone ⇌ Ubiquinol + fumarate(2-)  (intracellular)
   Genes: G432_04325 or G432_04330 or G432_04335 or G432_04340
   KEGG R02164

24. Isocitrate:NADP+ oxidoreductase (MNXR35657_i), EC 1.1.1.42
   H(+) + oxalatosuccinate(3-) + NADPH ⇌ NADP(+) + isocitrate(3-)  (intracellular)
   Genes: G432_04315
   KEGG R01899

25. isocitrate hydro-lyase (cis-aconitate-forming) (MNXR30609_i), EC 4.2.1.3
   H2O + cis-aconitate(3-) ⇌ isocitrate(3-)  (intracellular)
   Genes: G432_10690
   KEGG R01900